Organism: Secale cereale
Source: MapMan bin assignment (PLAZA 5.0)

Class zeta (6):
GWHGASIY024067, GWHGASIY027270, GWHGASIY027271, GWHGASIY024504, GWHGASIY043901, GWHGASIY041337

Class theta (1):
GWHGASIY036814

Class tau (106):
GWHGASIY002570 GWHGASIY031307 GWHGASIY017756 GWHGASIY017754 GWHGASIY034056 GWHGASIY026506 GWHGASIY019317 GWHGASIY034826 GWHGASIY043019 GWHGASIY042845 GWHGASIY002574 GWHGASIY017977 GWHGASIY000021 GWHGASIY033988 GWHGASIY034813 GWHGASIY017744 GWHGASIY002320 GWHGASIY034834 GWHGASIY017745 GWHGASIY035840 GWHGASIY015682 GWHGASIY034810 GWHGASIY039253 GWHGASIY002326 GWHGASIY028209
GWHGASIY011704 GWHGASIY002319 GWHGASIY034806 GWHGASIY039910 GWHGASIY039251 GWHGASIY022847 GWHGASIY026496 GWHGASIY028694 GWHGASIY025988 GWHGASIY002568 GWHGASIY000883 GWHGASIY012070 GWHGASIY019319 GWHGASIY037391 GWHGASIY017747 GWHGASIY042960 GWHGASIY013502 GWHGASIY034817 GWHGASIY035841 GWHGASIY002323 GWHGASIY034814 GWHGASIY002316 GWHGASIY000870 GWHGASIY035842 GWHGASIY011705
GWHGASIY028100 GWHGASIY002325 GWHGASIY022144 GWHGASIY002567 GWHGASIY007930 GWHGASIY026621 GWHGASIY013857 GWHGASIY002322 GWHGASIY002321 GWHGASIY013897 GWHGASIY002571 GWHGASIY017749 GWHGASIY013848 GWHGASIY002569 GWHGASIY035139 GWHGASIY041440 GWHGASIY013658 GWHGASIY028682 GWHGASIY002318 GWHGASIY002324 GWHGASIY022459 GWHGASIY002572 GWHGASIY034786 GWHGASIY002566 GWHGASIY039252
GWHGASIY022646 GWHGASIY034807 GWHGASIY002327 GWHGASIY034057 GWHGASIY011177 GWHGASIY024073 GWHGASIY019318 GWHGASIY037505 GWHGASIY034818 GWHGASIY033987 GWHGASIY026649 GWHGASIY002433 GWHGASIY022802 GWHGASIY022657 GWHGASIY035138 GWHGASIY012071 GWHGASIY019316 GWHGASIY038365 GWHGASIY021920 GWHGASIY028681 GWHGASIY013859 GWHGASIY002573 GWHGASIY022912 GWHGASIY028693 GWHGASIY015451
GWHGASIY034778 GWHGASIY016788 GWHGASIY028331 GWHGASIY003411 GWHGASIY039250 GWHGASIY034808

Class phi (40):
GWHGASIY000219 GWHGASIY001141 GWHGASIY001147 GWHGASIY001148 GWHGASIY001366 GWHGASIY001445 GWHGASIY001886 GWHGASIY003176 GWHGASIY010065 GWHGASIY013111 GWHGASIY014052 GWHGASIY014750 GWHGASIY016061 GWHGASIY016063 GWHGASIY017297 GWHGASIY017298 GWHGASIY020835 GWHGASIY020836 GWHGASIY023748 GWHGASIY023749 GWHGASIY023752 GWHGASIY023770 GWHGASIY023772 GWHGASIY024171 GWHGASIY024174
GWHGASIY026394 GWHGASIY026490 GWHGASIY026795 GWHGASIY026957 GWHGASIY028546 GWHGASIY029403 GWHGASIY029404 GWHGASIY029405 GWHGASIY029406 GWHGASIY030091 GWHGASIY037118 GWHGASIY037119 GWHGASIY041444 GWHGASIY042111 GWHGASIY042112

Class lambda (6):
GWHGASIY038631, GWHGASIY038638, GWHGASIY038634, GWHGASIY041078, GWHGASIY041075, GWHGASIY038632

Class TCHQD (1):
GWHGASIY008865

MapMan bin: Redox homeostasis > glutathione-based redox regulation > glutathione S-transferase activities
Identifier: 10.3.3
Parent bin: Redox homeostasis > glutathione-based redox regulation
Child terms with annotated genes: Redox homeostasis > glutathione-based redox regulation > glutathione S-transferase activities > class zeta glutathione S-transferase (6); Redox homeostasis > glutathione-based redox regulation > glutathione S-transferase activities > class theta glutathione S-transferase (1); Redox homeostasis > glutathione-based redox regulation > glutathione S-transferase activities > class tau glutathione S-transferase (106); Redox homeostasis > glutathione-based redox regulation > glutathione S-transferase activities > class phi glutathione S-transferase (40); Redox homeostasis > glutathione-based redox regulation > glutathione S-transferase activities > class lambda glutathione S-transferase (6); Redox homeostasis > glutathione-based redox regulation > glutathione S-transferase activities > class TCHQD glutathione S-transferase (1)
